# Coenzyme metabolism > tetrahydrofolate metabolism > bifunctional dihydropterin diphosphokinase and dihydropteroate synthase

Organism: Brassica oleracea
Source: MapMan bin assignment (PLAZA 5.0)

Genes assigned to this bin (1):
- BolC1t00900H

Identifier: 7.5.3
Parent bin: Coenzyme metabolism > tetrahydrofolate metabolism
